N-acetylmuramate degradation in Enterococcus faecium DO

Class: Amino-sugar metabolism. Proteins placed by automatic annotation (unreviewed entries).

Member: N-acetylmuramic acid 6-phosphate etherase (EC 4.2.1.126). Genes: murQ (HMPREF0351_10657, Q3Y1U5)
  N-acetyl-D-muramate 6-phosphate + H2O = N-acetyl-D-glucosamine 6-phosphate + (R)-lactate [RHEA:26410]
